Phosphatidylserine biosynthesis in Sciurus vulgaris

Class: Phospholipid metabolism. Proteins placed by automatic annotation (unreviewed entries).

Member: L-serine-phosphatidylethanolamine phosphatidyltransferase (EC 2.7.8.29). Genes: PTDSS2 (A0A8D2BAV2)
  a 1,2-diacyl-sn-glycero-3-phosphoethanolamine + L-serine = a 1,2-diacyl-sn-glycero-3-phospho-L-serine + ethanolamine [RHEA:27606]
  1-(1Z-octadecenyl)-2-(4Z,7Z,10Z,13Z,16Z,19Z-docosahexaenoyl)-sn-glycero-3-phosphoethanolamine + L-serine = 1-(1Z-octadecenyl)-2-(4Z,7Z,10Z,13Z,16Z,19Z-docosahexaenoyl)-sn-glycero-3-phospho-L-serine + ethanolamine [RHEA:41496]
  1-octadecanoyl-2-(5Z,8Z,11Z,14Z)-eicosatetraenoyl-sn-glycero-3-phosphoethanolamine + L-serine = 1-octadecanoyl-2-(5Z,8Z,11Z,14Z)-eicosatetraenoyl-sn-glycero-3-phosphoserine + ethanolamine [RHEA:41500]
  1-octadecanoyl-2-(9Z-octadecenoyl)-sn-glycero-3-phosphoethanolamine + L-serine = 1-octadecanoyl-2-(9Z-octadecenoyl)-sn-glycero-3-phospho-L-serine + ethanolamine [RHEA:40795]
  1-octadecanoyl-2-(4Z,7Z,10Z,13Z,16Z,19Z-docosahexaenoyl)-sn-glycero-3-phosphoethanolamine + L-serine = 1-octadecanoyl-2-(4Z,7Z,10Z,13Z,16Z,19Z-docosahexaenoyl)-sn-glycero-3-phosphoserine + ethanolamine [RHEA:41492]
  1-(1Z-octadecenyl)-2-(9Z-octadecenoyl)-sn-glycero-3-phosphoethanolamine + L-serine = 1-(1Z-octadecenyl)-2-(9Z-octadecenoyl)-sn-glycero-3-phospho-L-serine + ethanolamine [RHEA:41600]
  1-hexadecanoyl-2-(4Z,7Z,10Z,13Z,16Z,19Z-docosahexaenoyl)-sn-glycero-3-phosphoethanolamine + L-serine = 1-hexadecanoyl-2-(4Z,7Z,10Z,13Z,16Z,19Z-docosahexaenoyl)-sn-glycero-3-phosphoserine + ethanolamine [RHEA:41488]
  1-(1Z-octadecenyl)-2-(5Z,8Z,11Z,14Z- eicosatetraenoyl)-sn-glycero-3-phosphoethanolamine + L-serine = 1-(1Z-octadecenyl)-2-(5Z,8Z,11Z,14Z-eicosatetraenoyl)-sn-glycero-3-phospho-L-serine + ethanolamine [RHEA:41604]
  1-hexadecanoyl-2-(9Z-octadecenoyl)-sn-glycero-3-phosphoethanolamine + L-serine = 1-hexadecanoyl-2-(9Z-octadecenoyl)-sn-glycero-3-phospho-L-serine + ethanolamine [RHEA:41484]
Member: L-serine-phosphatidylethanolamine phosphatidyltransferase (EC 2.7.8.29). Genes: PTDSS1 (A0A8D2AIF2)
  a 1,2-diacyl-sn-glycero-3-phosphoethanolamine + L-serine = a 1,2-diacyl-sn-glycero-3-phospho-L-serine + ethanolamine [RHEA:27606]
  a 1,2-diacyl-sn-glycero-3-phosphocholine + L-serine = a 1,2-diacyl-sn-glycero-3-phospho-L-serine + choline [RHEA:45088]
